Organism: Fusarium heterosporum. Proteins placed by automatic annotation (unreviewed entries).

Sub-pathway: L-kynurenine from L-tryptophan
Step 2 of 2: arylformamidase (EC 3.5.1.9). Genes: FHETE_10338 (A0A8H5SVK0)
  N-formyl-L-kynurenine + H2O = L-kynurenine + formate + H(+) [RHEA:13009]

Pathway: L-tryptophan degradation via kynurenine pathway (amino-acid degradation) in Fusarium heterosporum.
